TRNA-queuosine biosynthesis in Flavobacterium aquicola

Class: tRNA modification. Proteins placed by automatic annotation (unreviewed entries).

Member: tRNA-guanosine(34) preQ1 transglycosylase (EC 2.4.2.29). Genes: tgt (C8P67_113149, A0A3E0E940)
  7-aminomethyl-7-carbaguanine + guanosine(34) in tRNA = 7-aminomethyl-7-carbaguanosine(34) in tRNA + guanine [RHEA:24104]
Member: S-adenosylmethionine:tRNA ribosyltransferase-isomerase (EC 2.4.99.17). Genes: queA (C8P67_110159, A0A3E0EDH7)
  7-aminomethyl-7-carbaguanosine(34) in tRNA + S-adenosyl-L-methionine = epoxyqueuosine(34) in tRNA + adenine + L-methionine + 2 H(+) [RHEA:32155]
Member: epoxyqueuosine reductase (EC 1.17.99.6). Genes: queG (C8P67_103176, A0A3E0ES39)
  epoxyqueuosine(34) in tRNA + AH2 = queuosine(34) in tRNA + A + H2O [RHEA:32159]
